# EIF2A
Organism: Homo sapiens

Predicted complexes listed under this subunit:
- MAP4K3, EIF2A [hu.MAP]
- MSRB3, SNX21, EIF2A [hu.MAP3]
- AHR, ALDH1A3, IFI35, INF2, PARP14, WDR81, TSTD2, EIF2A [hu.MAP3]
- LRBA, INF2, PARP14, TSTD2, BBS10, PHLDA1, PALLD, EIF2A, ARHGEF4, PSD3 [hu.MAP3]